# SEMA6C
Organism: Callithrix jacchus

Receptors in cell-cell communication lists:
- NRCAM: listed by ConnectomeDB2025; inferred from the human pair; PMID 22632726
- PLXNA1: listed by ConnectomeDB2025; inferred from the human pair; PMID 17145500, 22632726